O-Antigen nucleotide sugar biosynthesis - Streptomyces pristinaespiralis
KEGG pathway spri00541
Organism: Streptomyces pristinaespiralis (Prokaryotes > Bacteria > Actinomycetota > Streptomyces)
The steps and any description are KEGG's general ones. This genome's genes are matched to them by orthology.
Class: Metabolism > Glycan biosynthesis and metabolism

The O-antigen is a repetitive glycan polymer with a repeat unit of two to six sugar residues, and comprises the outermost and immunogenic domain of the lipopolysaccharide (map00540). Most of the sugar residues are derived from nucleotide sugars and the genes for their biosynthesis seem to be well conserved among Gram-negative bacterial species. They include UDP-sugars synthesized from Glc-1P via UDP-Glc or from GlcNAc-1P via UDP-GlcNAc, GDP-sugars synthesized from Fru-6P via GDP-Man, and dTDP-sugars and CDP-sugars synthesized from Glc-1P via dTDP-Glc and CDP-Glc, respectively. CMP-sugars are also synthesized from UDP-GlcNAc. The O-antigen nucleotide sugar biosynthesis genes often form gene clusters with glycosyltransferase genes and other processing genes such as for translocation and polymerization.

## dTDP-L-Rha biosynthesis, Glc-1P => dTDP-L-Rha (module M00793, complete in this genome)
Step 1: D-Glucose 1-phosphate => dTDP-glucose. dTTP + D-Glucose 1-phosphate <=> Diphosphate + dTDP-glucose (R02328, EC 2.7.7.24). Catalysed by glucose-1-phosphate thymidylyltransferase: SPRI_0258, SPRI_4930, SPRI_7095.
Step 2: dTDP-glucose => dTDP-4-oxo-6-deoxy-D-glucose. dTDP-glucose <=> dTDP-4-oxo-6-deoxy-D-glucose + H2O (R06513, EC 4.2.1.46). Catalysed by dTDP-glucose 4,6-dehydratase: SPRI_0257, SPRI_1891, SPRI_4931, SPRI_7096.
Step 3: dTDP-4-oxo-6-deoxy-D-glucose <=> dTDP-4-dehydro-beta-L-rhamnose (R06514, EC 5.1.3.13). Catalysed by dTDP-4-dehydrorhamnose 3,5-epimerase: SPRI_2018, SPRI_4934.
Step 4: dTDP-4-dehydro-beta-L-rhamnose => dTDP-L-rhamnose. dTDP-L-rhamnose + NADP+ <=> dTDP-4-dehydro-beta-L-rhamnose + NADPH + H+ (R02777, EC 1.1.1.133). Catalysed by dTDP-4-dehydrorhamnose reductase: SPRI_4932.

## ADP-LDmanHep biosynthesis, sedoheptulose-7P => ADP-LDmanHep (module M00064, partly present)
Step 1: Sedoheptulose 7-phosphate <=> D-glycero-beta-D-manno-Heptose 7-phosphate (R05645, EC 5.3.1.28). Catalysed by D-sedoheptulose 7-phosphate isomerase: SPRI_1884.
Step 2: D-glycero-beta-D-manno-Heptose 7-phosphate => D-glycero-beta-D-manno-Heptose 1,7-bisphosphate. ATP + D-glycero-beta-D-manno-Heptose 7-phosphate <=> ADP + D-glycero-beta-D-manno-Heptose 1,7-bisphosphate (R05646, EC 2.7.1.167). Catalysed by D-beta-D-heptose 7-phosphate kinase / D-beta-D-heptose 1-phosphate adenosyltransferase: SPRI_1883.
Step 3: D-glycero-beta-D-manno-Heptose 1,7-bisphosphate => D-glycero-beta-D-manno-Heptose 1-phosphate. D-glycero-beta-D-manno-Heptose 1,7-bisphosphate + H2O <=> D-glycero-beta-D-manno-Heptose 1-phosphate + Orthophosphate (R05647, EC 3.1.3.82). Catalysed by D-glycero-D-manno-heptose 1,7-bisphosphate phosphatase: SPRI_1888.
Step 4: D-glycero-beta-D-manno-Heptose 1-phosphate => ADP-D-glycero-beta-D-manno-heptose. ATP + D-glycero-beta-D-manno-Heptose 1-phosphate <=> Diphosphate + ADP-D-glycero-beta-D-manno-heptose (R05644, EC 2.7.7.70). Catalysed by D-beta-D-heptose 7-phosphate kinase / D-beta-D-heptose 1-phosphate adenosyltransferase: SPRI_1883.
Step 5: ADP-D-glycero-beta-D-manno-heptose => ADP-L-glycero-beta-D-manno-heptose. Reaction R05176. No gene is listed for this step.

## GDP-DDmanHep biosynthesis, sedoheptulose-7P => GDP-DDmanHep (module M01028, partly present)
Step 1: Sedoheptulose 7-phosphate <=> D-glycero-alpha-D-manno-Heptose 7-phosphate (R09769, EC 5.3.1.28). Catalysed by D-sedoheptulose 7-phosphate isomerase: SPRI_1884.
Step 2: D-glycero-alpha-D-manno-Heptose 7-phosphate => D-glycero-alpha-D-manno-Heptose 1,7-bisphosphate. Reaction R09770. No gene is listed for this step.
Step 3: D-glycero-alpha-D-manno-Heptose 1,7-bisphosphate => D-glycero-alpha-D-manno-Heptose 1-phosphate. D-glycero-alpha-D-manno-Heptose 1,7-bisphosphate + H2O <=> D-glycero-alpha-D-manno-Heptose 1-phosphate + Orthophosphate (R09771, EC 3.1.3.83). Catalysed by D-glycero-D-manno-heptose 1,7-bisphosphate phosphatase: SPRI_1888.
Step 4: D-glycero-alpha-D-manno-Heptose 1-phosphate => GDP-D-glycero-alpha-D-manno-heptose. Reaction R09772. No gene is listed for this step.

## Further reactions
* UDP-glucose => UDP-glucuronate. UDP-glucose + H2O + 2 NAD+ <=> UDP-glucuronate + 2 NADH + 2 H+ (R00286, EC 1.1.1.22). Catalysed by UDPglucose 6-dehydrogenase: SPRI_4506.
* N-Acetyl-D-mannosamine 6-phosphate <=> N-Acetylneuraminate 9-phosphate. N-Acetylneuraminate 9-phosphate + Orthophosphate <=> N-Acetyl-D-mannosamine 6-phosphate + Phosphoenolpyruvate + H2O (R04435, EC 2.5.1.56). Catalysed by N-acetylneuraminate synthase: SPRI_2992.
* D-Glucose 1-phosphate <=> CDP-glucose. CTP + D-Glucose 1-phosphate <=> Diphosphate + CDP-glucose (R00956, EC 2.7.7.33). Catalysed by glucose-1-phosphate cytidylyltransferase: SPRI_2011.
* UDP-N-acetyl-alpha-D-glucosamine => UDP-N-acetyl-2-amino-2-deoxy-D-glucuronate. UDP-N-acetyl-alpha-D-glucosamine + 2 NAD+ + H2O <=> UDP-N-acetyl-2-amino-2-deoxy-D-glucuronate + 2 NADH + 2 H+ (R00421, EC 1.1.1.136). Catalysed by UDP-N-acetyl-D-glucosamine dehydrogenase: SPRI_3113.
* N-Acetyl-D-mannosamine => N-Acetylneuraminate. N-Acetylneuraminate + Orthophosphate <=> N-Acetyl-D-mannosamine + Phosphoenolpyruvate + H2O (R01804, EC 2.5.1.56). Catalysed by N-acetylneuraminate synthase: SPRI_2992.
* D-Mannose 1-phosphate <=> GDP-mannose. GTP + D-Mannose 1-phosphate <=> Diphosphate + GDP-mannose (R00885, EC 2.7.7.13). Catalysed by mannose-1-phosphate guanylyltransferase: SPRI_4518; mannose-1-phosphate guanylyltransferase / phosphomannomutase: SPRI_6172.
* D-Glucose 1-phosphate <=> UDP-glucose. UTP + D-Glucose 1-phosphate <=> Diphosphate + UDP-glucose (R00289, EC 2.7.7.9). Catalysed by UTP--glucose-1-phosphate uridylyltransferase: SPRI_4360.
* N-Acetyl-alpha-D-glucosamine 1-phosphate => UDP-N-acetyl-alpha-D-glucosamine. UTP + N-Acetyl-alpha-D-glucosamine 1-phosphate <=> Diphosphate + UDP-N-acetyl-alpha-D-glucosamine (R00416, EC 2.7.7.23). Catalysed by bifunctional UDP-N-acetylglucosamine pyrophosphorylase / glucosamine-1-phosphate N-acetyltransferase: SPRI_4420.

## Compounds on the reference map, across all species
UDP-glucose; UDP-N-acetyl-alpha-D-glucosamine; UDP-alpha-D-galactose; D-Fructose 6-phosphate; GDP-mannose; D-Glucose 1-phosphate; CMP-N-acetylneuraminate; UDP-glucuronate; UDP-N-acetyl-D-galactosamine; N-Acetylneuraminate; D-Mannose 6-phosphate; GDP-L-fucose; CDP-glucose; UDP-D-galacturonate; D-Mannose 1-phosphate; N-Acetyl-D-mannosamine; dTDP-4-dehydro-beta-L-rhamnose; dTDP-glucose; UDP-N-acetyl-D-mannosamine; CDP-4-dehydro-6-deoxy-D-glucose; GDP-4-dehydro-6-deoxy-D-mannose; CDP-abequose; UDP-L-iduronate; GDP-6-deoxy-D-talose; GDP-6-deoxy-D-mannose; dTDP-6-deoxy-beta-L-talose; dTDP-L-rhamnose; CDP-3,6-dideoxy-D-glucose; CDP-3,6-dideoxy-D-mannose; UDP-alpha-D-galactofuranose; dTDP-4-amino-4,6-dideoxy-D-glucose; CDP-4-dehydro-3,6-dideoxy-D-glucose; dTDP-4-amino-4,6-dideoxy-D-galactose; N-Acetyl-alpha-D-glucosamine 1-phosphate; UDP-N-acetyl-2-amino-2-deoxy-D-glucuronate; UDP-2-acetamido-4-dehydro-2,6-dideoxyglucose; UDP-2-acetamido-4-amino-2,4,6-trideoxy-alpha-D-glucose; dTDP-4-acetamido-4,6-dideoxy-D-glucose; UDP-N-acetyl-D-mannosaminouronate; dTDP-D-fucose; dTDP-4-oxo-6-deoxy-D-glucose; dTDP-3-oxo-6-deoxy-D-glucose; dTDP-3-amino-3,6-dideoxy-D-glucose; UDP-N-acetyl-D-galactosaminuronic acid; CDP-4-dehydro-3,6-dideoxy-D-glucose epimer; CDP-ascarylose; UDP-2,3-diacetamido-2,3-dideoxy-alpha-D-glucuronate; UDP-2,3-diacetamido-2,3-dideoxy-alpha-D-mannuronate; UDP-2-acetamido-2,6-dideoxy-beta-L-arabino-hexos-4-ulose; dTDP-3-amino-3,6-dideoxy-alpha-D-galactopyranose; dTDP-3-dehydro-6-deoxy-alpha-D-galactopyranose; UDP-4-amino-4,6-dideoxy-N-acetyl-beta-L-altrosamine; UDP-2,4-bis(acetamido)-2,4,6-trideoxy-beta-L-altropyranose; 2,4-Bis(acetamido)-2,4,6-trideoxy-beta-L-altropyranose; Pseudaminic acid; CMP-pseudaminic acid; dTDP-3-acetamido-3,6-dideoxy-alpha-D-galactopyranose; UDP-2-acetamido-3-amino-2,3-dideoxy-alpha-D-glucuronate; UDP-2-acetamido-2-deoxy-alpha-D-ribo-hex-3-uluronate; dTDP-4-acetamido-4,6-dideoxy-alpha-D-galactose; GDP-4-dehydro-3,6-dideoxy-alpha-D-mannose; GDP-beta-L-colitose; GDP-4-amino-4,6-dideoxy-alpha-D-mannose; GDP-4-acetamido-4,6-dideoxy-alpha-D-mannose; dTDP-alpha-D-fucofuranose; UDP-2-acetamido-2,6-dideoxy-beta-L-talose; UDP-2-acetamido-2,6-dideoxy-beta-L-lyxo-4-hexulose; UDP-N-acetyl-beta-L-fucosamine; UDP-2-acetamido-2-deoxy-alpha-D-galacturonamide; UDP-2,3-dideoxy-2-acetamido-3-acetamidino-alpha-D-mannuronic acid; UDP-2-acetamido-4-(D-alanylamino)-2,4,6-trideoxy-alpha-D-glucopyranose; UDP-2-acetamido-4-(D-alanylamino)-2,4,6-trideoxy-alpha-D-mannopyranose; 2-Acetamido-4-(D-alanylamino)-2,4,6-trideoxy-D-mannopyranose; 5-N-Acetyl-7-N-(D-alanyl)-legionaminic acid; CMP-5-N-acetyl-7-N-(D-alanyl)-legionaminic acid; UDP-2,4-diacetamido-2,4,6-trideoxy-beta-L-idose; UDP-2,4-diacetamido-2,4,6-trideoxy-beta-L-gulose; 2,4-Diacetamido-2,4,6-trideoxy-beta-L-gulose; 5,7-Diacetamido-3,5,7,9-tetradeoxy-L-glycero-D-galacto-non-2-ulosonic acid; CMP-5,7-diacetamido-3,5,7,9-tetradeoxy-L-glycero-D-galacto-non-2-ulosonic acid; dTDP-3-acetamido-3,6-dideoxy-alpha-D-glucose; UDP-2-acetamido-2,6-dideoxy-beta-L-mannose; UDP-2-acetamido-2,6-dideoxy-beta-L-glucose; UDP-2-acetamido-2,6-dideoxy-alpha-D-galactose; UDP-2-acetamido-2,6-dideoxy-alpha-D-glucose; UDP-2,6-dideoxy-2-acetamidino-beta-L-galactose; UDP-4-amino-4,6-dideoxy-N-acetyl-beta-L-idosamine; GDP-N-formyl-alpha-D-perosamine; UDP-2-acetamido-4-amino-2,4,6-trideoxy-D-galactose; UDP-2-acetamido-2-deoxy-L-altruronic acid

## Modules complete in this genome
* dTDP-L-Rha biosynthesis, Glc-1P => dTDP-L-Rha (M00793)

## Related pathways
* Amino sugar and nucleotide sugar metabolism
